C5-Branched dibasic acid metabolism - Vibrio campbellii ATCC BAA-1116
KEGG pathway vca00660
Organism: Vibrio campbellii ATCC BAA-1116 (Prokaryotes > Bacteria > other Gammaproteobacteria > Vibrio)
Derived from the reference map by orthology, which does not show that the pathway is active here.
Class: Metabolism > Carbohydrate metabolism

Isoleucine biosynthesis, pyruvate => 2-oxobutanoate (module M00535, partly present):
1) Pyruvate => (R)-2-Methylmalate. Reaction R07399. No gene is listed for this step.
2) (R)-2-Methylmalate <=> 2-Methylmaleate. (R)-2-Methylmalate <=> 2-Methylmaleate + H2O (R03896, EC 4.2.1.35). Catalysed by 3-isopropylmalate/(R)-2-methylmalate dehydratase large subunit: M892_08795; 3-isopropylmalate/(R)-2-methylmalate dehydratase small subunit: leuD (M892_08800).
3) 2-Methylmaleate <=> D-erythro-3-Methylmalate. 2-Methylmaleate + H2O <=> D-erythro-3-Methylmalate (R03898, EC 4.2.1.35). Catalysed by 3-isopropylmalate/(R)-2-methylmalate dehydratase large subunit: M892_08795; 3-isopropylmalate/(R)-2-methylmalate dehydratase small subunit: leuD.
4) D-erythro-3-Methylmalate <=> 2-Oxobutanoate. 2-Oxobutanoate + CO2 + NADH + H+ <=> D-erythro-3-Methylmalate + NAD+ (R00994, EC 1.1.1.85). Catalysed by 3-isopropylmalate dehydrogenase: M892_08790.

Further reactions:
  Pyruvate => (S)-2-Acetolactate. (S)-2-Acetolactate + CO2 <=> 2 Pyruvate (R00226, EC 2.2.1.6). Catalysed by acetolactate synthase I/II/III large subunit: M892_08755, M892_10690; acetolactate synthase I/III small subunit: ilvH (M892_08750); acetolactate synthase II small subunit: M892_10685.
  Itaconate <=> Itaconyl-CoA. ATP + Itaconate + CoA <=> ADP + Orthophosphate + Itaconyl-CoA (R02404, EC 6.2.1.5). Catalysed by succinyl-CoA synthetase alpha subunit: M892_06235; succinyl-CoA synthetase beta subunit: sucC (M892_06240).

Compounds on the reference map, across all species:
Pyruvate; Acetyl-CoA; L-Glutamate; 2-Oxoglutarate; Acetate; Glyoxylate; Propanoyl-CoA; 2-Oxobutanoate; cis-Aconitate; Itaconate; Itaconyl-CoA; 4-Methylene-L-glutamate; (R)-Acetoin; (3S)-Citramalyl-CoA; 4-Methylene-L-glutamine; Mesaconate; 2-Methylmaleate; trans-Aconitate; (R)-2-Methylmalate; (S)-2-Methylmalate; 2-Hydroxyglutarate; Propanoyl phosphate; L-threo-3-Methylaspartate; (S)-2-Acetolactate; L-erythro-3-Methylmalyl-CoA; 2-Methylfumaryl-CoA; L-threo-3-Methylmalate; Methyloxaloacetate; D-threo-3-Methylmalate; D-erythro-3-Methylmalate; Parapyruvate; 4-Hydroxy-4-methylglutamate; 4-Methylene-2-oxoglutarate; 4-Methyl-L-glutamate; 2-Hydroxyparaconate

Related pathways:
  Glycolysis / Gluconeogenesis; Citrate cycle (TCA cycle); Alanine, aspartate and glutamate metabolism; Valine, leucine and isoleucine biosynthesis; Pyruvate metabolism; Propanoate metabolism; Nicotinate and nicotinamide metabolism
